Organism: Rhodococcus wratislaviensis NBRC 100605. Proteins placed by automatic annotation (unreviewed entries).

Member: purine-nucleoside phosphorylase (EC 2.4.2.1). Genes: mtaP (RW1_001_02270, X0PXA6)
  a purine D-ribonucleoside + phosphate = a purine nucleobase + alpha-D-ribose 1-phosphate [RHEA:19805]
Member: purine-nucleoside phosphorylase (EC 2.4.2.1). Genes: punA (RW1_096_03090, X0Q4C2)
  a purine 2'-deoxy-D-ribonucleoside + phosphate = a purine nucleobase + 2-deoxy-alpha-D-ribose 1-phosphate [RHEA:36431]

Pathway: purine nucleoside salvage (purine metabolism) in Rhodococcus wratislaviensis NBRC 100605.
